A KEGG organism pathway
Organism: Halocella sp. SP3-1 (Prokaryotes > Bacteria > Clostridia > Halocella)
Projected from a reference pathway through KEGG orthologs, so not all of it need apply to this organism.

Reactions
- 2-Oxoadipate => Glutaryl-CoA. 2-Oxoadipate + CoA + NAD+ <=> Glutaryl-CoA + CO2 + NADH + H+ (R01933, EC 1.2.1.-). Catalysed by dihydrolipoyl dehydrogenase: lpdA (D7D81_14985).
- Acetoacetyl-CoA => Acetyl-CoA. 2 Acetyl-CoA <=> CoA + Acetoacetyl-CoA (R00238, EC 2.3.1.9). Catalysed by acetyl-CoA C-acetyltransferase: D7D81_07365, D7D81_18075.

Name of this pathway: Tryptophan metabolism - Halocella sp. SP3-1
KEGG pathway hals00380
Class: Metabolism > Amino acid metabolism
